Bacteriochlorophyll biosynthesis in Fulvimarina pelagi HTCC2506

Class: Porphyrin-containing compound metabolism. Proteins placed by automatic annotation (unreviewed entries).

Other members. Genes: FP2506_11727 (Q0FYT4), FP2506_11722 (Q0FYT5)
